Adenosylcobalamin biosynthesis in Bdellovibrio bacteriovorus

Class: Cofactor biosynthesis. Proteins placed by automatic annotation (unreviewed entries).

Sub-pathway: adenosylcobalamin from cob(II)yrinate a,c-diamide
Step 2 of 7: corrinoid adenosyltransferase (EC 2.5.1.17). Genes: AZI86_11780 (A0A150WLR4)
  2 cob(II)yrinate a,c diamide + reduced [electron-transfer flavoprotein] + 2 ATP = 2 adenosylcob(III)yrinate a,c-diamide + 2 triphosphate + oxidized [electron-transfer flavoprotein] + 3 H(+) [RHEA:11528]
  2 cob(II)alamin + reduced [electron-transfer flavoprotein] + 2 ATP = 2 adenosylcob(III)alamin + 2 triphosphate + oxidized [electron-transfer flavoprotein] + 3 H(+) [RHEA:28671]
